Peptidoglycan recycling in Marinobacter nitratireducens

Class: Cell wall biogenesis. Proteins placed by automatic annotation (unreviewed entries).

Member: anhydro-N-acetylmuramic acid kinase (EC 2.7.1.170). Genes: anmK (D777_03521, A0A072NBA5)
  1,6-anhydro-N-acetyl-beta-muramate + ATP + H2O = N-acetyl-D-muramate 6-phosphate + ADP + H(+) [RHEA:24952]
Member: UDP-N-acetylmuramate L-alanyl-gamma-D-glutamyl-meso-2,6-diaminoheptanedioate ligase (EC 6.3.2.45). Genes: mpl (D777_02334, A0A072N110)
  UDP-N-acetyl-alpha-D-muramate + L-alanyl-gamma-D-glutamyl-meso-2,6-diaminopimelate + ATP = UDP-N-acetyl-alpha-D-muramoyl-L-alanyl-gamma-D-glutamyl-meso-2,6-diaminopimelate + ADP + phosphate + H(+) [RHEA:29563]
